A KEGG organism pathway
Organism: Fusarium graminearum (Eukaryotes > Fungi > Ascomycetes > Sordariomycetes)
Derived from the reference map by orthology, which does not show that the pathway is active here.

## Interactions and regulation (reference wiring, genes placed by orthology)
  Key: -> activation, -| inhibition, => induced expression, =| repressed expression, --- binding, -+- dissociation, ..> indirect effect, -/- lost interaction, ... state change.
  FGSG_00301 [MOB1] -| FGSG_11850 [TEAD] (phosphorylation)

## Genes
  FGSG_05447: cell division control protein 42 [K04393]
  FGSG_08857: cell division control protein 42 [K04392]
  FGSG_01649: hypothetical protein [K04513]
  FGSG_04400: hypothetical protein [K04513]
  FGSG_07329: kinase gsk3 [K03083; EC 2.7.11.26]
  FGSG_00301: maintenance of ploidy protein mob1 [K06685]
  FGSG_11850: hypothetical protein [K09448]
  FGSG_09778: hypothetical protein [K07827]
  FGSG_10114: Ras-2 protein [K07827]
  FGSG_06385: mitogen-activated protein kinase [K04371; EC 2.7.11.24]
  FGSG_01241: hypothetical protein [K06630]
  FGSG_06847: hypothetical protein [K06630]
  FGSG_04485: hypothetical protein [K17260]
  FGSG_10856: hypothetical protein [K18584]
  FGSG_00610: hypothetical protein [K05757]
  FGSG_07054: ARP2/3 complex 34 kDa subunit [K05758]
  FGSG_11977: ARP2/3 complex 21 kDa subunit [K05756]
  FGSG_08919: ARP2/3 complex 20 kDa subunit [K05755]
  FGSG_00822: hypothetical protein [K05754]
  FGSG_00852: serine/threonine-protein phosphatase PP-Z [K06269; EC 3.1.3.16]
  FGSG_07233: serine/threonine-protein phosphatase PP1 [K06269; EC 3.1.3.16]
  FGSG_09612: mitogen-activated protein kinase sty1 [K04441; EC 2.7.11.24]
  FGSG_01410: myosin-5 [K10356]

Name of this pathway: Cadherin signaling - Fusarium graminearum
KEGG pathway fgr04519
